Organism: Mariprofundus ferrooxydans PV-1. Proteins placed by automatic annotation (unreviewed entries).

Other members. Genes: efp (SPV1_00080, Q0EYN8)

Pathway: polypeptide chain elongation (protein biosynthesis) in Mariprofundus ferrooxydans PV-1.
